Glutathione metabolism in Phytoactinopolyspora alkaliphila

Class: Sulfur metabolism. Proteins placed by automatic annotation (unreviewed entries).

Member: glutathione gamma-glutamate hydrolase (EC 3.4.19.13); gamma-glutamyltransferase (EC 2.3.2.2). Genes: ggt (G1H11_20435, A0A6N9YRI8)
  an S-substituted glutathione + H2O = an S-substituted L-cysteinylglycine + L-glutamate [RHEA:59468]
  an N-terminal (5-L-glutamyl)-[peptide] + an alpha-amino acid = 5-L-glutamyl amino acid + an N-terminal L-alpha-aminoacyl-[peptide] [RHEA:23904]
  glutathione + H2O = L-cysteinylglycine + L-glutamate [RHEA:28807]
